Organism: Oryza sativa ssp. indica
Source: MapMan bin assignment (PLAZA 5.0)

Genes assigned to this bin (1):
- OsR498G0714100900.01

MapMan bin: Protein biosynthesis > organelle machinery > mitochondrial ribosome > large ribosomal subunit proteome > component mtRPL23
Identifier: 17.7.1.1.22
Parent bin: Protein biosynthesis > organelle machinery > mitochondrial ribosome > large ribosomal subunit proteome
